One subsystem of Path2Models BMID000000141837, a genome-scale metabolic model of Caldicellulosiruptor kronotskyensis (strain DSM 18902 / VKM B-2412 / 2002): 24 reactions and 36 genes.
The model assigns no subsystems; reactions are grouped by the KEGG pathway of their KEGG reaction, so a group may be only a fragment of its pathway. Arrows are two-way because the pipeline did not curate directions.

1. ATP:L-aspartate 4-phosphotransferase, EC 2.7.2.4
   ATP + L-aspartate(1-) <=> 4-phosphonato-L-aspartic acid(2-) + ADP  (intracellular)
   Genes: Calkro_0731 or MetaCyc_GI5C_751_MONOMER

2. L-Aspartate-4-semialdehyde:NADP+ oxidoreductase (phosphorylating), EC 1.2.1.11
   H(+) + 4-phosphonato-L-aspartic acid(2-) + NADPH <=> L-aspartate 4-semialdehyde + NADP(+) + phosphate  (intracellular)
   Genes: Calkro_1562 or MetaCyc_GI5C_1603_MONOMER

3. L-Homoserine:NAD+ oxidoreductase, EC 1.1.1.3
   H(+) + NADH(2-) + L-aspartate 4-semialdehyde <=> L-homoserine zwitterion + NAD(+)  (intracellular)
   Genes: Calkro_0733

4. ATP:L-homoserine O-phosphotransferase, EC 2.7.1.39
   H(+) + O-phosphonato-L-homoserine(2-) + ADP <=> ATP + L-homoserine zwitterion  (intracellular)
   Genes: Calkro_0732 or MetaCyc_GI5C_752_MONOMER

5. L-homoserine:NADP+ oxidoreductase, EC 1.1.1.3
   H(+) + L-aspartate 4-semialdehyde + NADPH <=> L-homoserine zwitterion + NADP(+)  (intracellular)
   Genes: Calkro_0733 or MetaCyc_GI5C_753_MONOMER

6. 3-Phospho-D-glycerate:NAD+ 2-oxidoreductase, EC 1.1.1.95
   H(+) + NADH(2-) + 3-phospho-hydroxypyruvate <=> 3-phospho-D-glycerate + NAD(+)  (intracellular)
   Genes: Calkro_0510 or MetaCyc_GI5C_525_MONOMER

7. 2-Phospho-D-glycerate 2,3-phosphomutase, EC 5.4.2.1, 5.4.2.4
   3-phospho-D-glycerate <=> 2-phospho-D-glycerate  (intracellular)
   Genes: Calkro_1305 or Calkro_1324 or Calkro_1379 or MetaCyc_GI5C_1366_MONOMER or MetaCyc_GI5C_1420_MONOMER or MetaCyc_GI5C_1347_MONOMER

8. ATP:(R)-glycerate 3-phosphotransferase, EC 2.7.1.31
   H(+) + 3-phospho-D-glycerate + ADP <=> D-glycerate + ATP  (intracellular)
   Genes: Calkro_0586 or MetaCyc_GI5C_601_MONOMER

9. dihydrolipoylprotein:NAD+ oxidoreductase, EC 1.8.1.4
   H(+) + NADH(2-) + lipoylprotein <=> dihydrolipoylprotein + NAD(+)  (intracellular)
   Genes: Calkro_1927

10. S-aminomethyldihydrolipoylprotein:(6S)-tetrahydrofolate aminomethyltransferase (ammonia-forming), EC 2.1.2.10
   NH4(+) + dihydrolipoylprotein + (6R)-5,10-methylenetetrahydrofolate <=> (6S)-5,6,7,8-tetrahydrofolate + S(8)-aminomethyldihydrolipoylprotein  (intracellular)
   Genes: Calkro_1634

11. 5,10-Methylenetetrahydrofolate:glycine hydroxymethyltransferase, EC 2.1.2.1
   (6R)-5,10-methylenetetrahydrofolate + H2O + glycine <=> L-serine + (6S)-5,6,7,8-tetrahydrofolate  (intracellular)
   Genes: Calkro_1634 or MetaCyc_GI5C_1675_MONOMER

12. L-serine hydro-lyase [adding 1-C-(indol-3-yl)glycerol 3-phosphate; L-tryptophan and glyceraldehyde-3-phosphate-forming], EC 4.2.1.20
   H2O + D-glyceraldehyde 3-phosphate + L-tryptophan zwitterion <=> L-serine + (1S,2R)-1-C-(indol-3-yl)glycerol 3-phosphate(2-)  (intracellular)
   Genes: Calkro_1024 or Calkro_1025 or MetaCyc_GI5C_1053_MONOMER or MetaCyc_GI5C_1054_MONOMER

13. L-Serine:glyoxylate aminotransferase, EC 2.6.1.45
   L-serine + glyoxylate <=> glycine + 3-hydroxypyruvate  (intracellular)
   Genes: Calkro_1634

14. Acetyl-CoA:glycine C-acetyltransferase, EC 2.3.1.29, 2.3.1.37
   H(+) + CoA + L-2-amino-3-oxobutanoate <=> acetyl-CoA(4-) + glycine  (intracellular)
   Genes: Calkro_0434 or MetaCyc_GI5C_446_MONOMER

15. O-phospho-L-serine phosphohydrolase, EC 3.1.3.2, 3.1.3.26, 3.1.3.3, 3.1.3.8
   H2O + O-phospho-L-serine <=> L-serine + phosphate  (intracellular)

16. L-serine hydro-lyase (adding homocysteine; L-cystathionine-forming), EC 4.2.1.22
   H2O + L-cystathionine dizwitterion <=> homocysteine zwitterion + L-serine  (intracellular)
   Genes: MetaCyc_GI5C_1141_MONOMER

17. Trimethylaminoacetate:L-homosysteine S-methyltransferase, EC 2.1.1.5
   homocysteine zwitterion + betaine <=> N,N-dimethylglycine zwitterion + L-methionine zwitterion  (intracellular)
   Genes: Calkro_0302 or Calkro_1902 or Calkro_2295 or Calkro_2296

18. L-serine ammonia-lyase, EC 4.2.1.13, 4.3.1.15, 4.3.1.17, 4.3.1.19
   NH4(+) + pyruvate <=> L-serine  (intracellular)

19. L-threonine:NAD+ oxidoreductase, EC 1.1.1.103
   2 H(+) + NADH(2-) + L-2-amino-3-oxobutanoate <=> L-threonine zwitterion + NAD(+)  (intracellular)
   Genes: MetaCyc_GI5C_598_MONOMER

20. O-phospho-L-homoserine phosphate-lyase (adding water;L-threonine-forming), EC 4.2.3.1, 4.2.99.2
   O-phosphonato-L-homoserine(2-) + H2O <=> L-threonine zwitterion + phosphate  (intracellular)
   Genes: Calkro_1971 or MetaCyc_GI5C_2021_MONOMER

21. L-threonine ammonia-lyase (2-oxobutanoate-forming), EC 4.3.1.19
   NH4(+) + 2-oxobutanoate <=> L-threonine zwitterion  (intracellular)

22. 3-Phosphoserine:2-oxoglutarate aminotransferase, EC 2.6.1.52
   2-oxoglutarate + O-phospho-L-serine <=> 3-phospho-hydroxypyruvate + L-glutamate  (intracellular)
   Genes: MetaCyc_GI5C_524_MONOMER

23. L-cystathionine cysteine-lyase (deaminating; 2-oxobutanoate-forming), EC 4.4.1.1
   H2O + L-cystathionine dizwitterion <=> NH4(+) + 2-oxobutanoate + L-cysteine zwitterion  (intracellular)
   Genes: MetaCyc_GI5C_1141_MONOMER

24. aminoacetone:oxygen oxidoreductase(deaminating), EC 1.4.3.21, 1.4.3.4
   NH4(+) + hydrogen peroxide + methylglyoxal <=> ammonioacetone + H2O + dioxygen  (intracellular)

Subsystem: Glycine, serine and threonine metabolism